Lipids in Pseudonocardia autotrophica DSM 535
Subsystem of EMBL GEMs Pseudonocardia autotrophica DSM 535, a genome-scale metabolic model of Pseudonocardia autotrophica DSM 535. It holds 5 reactions and 4 genes.
The model file names no subsystems; reactions are grouped by the subsystem or pathway that their identifiers have in BiGG, VMH, KEGG or MetaCyc, so a group may be only a fragment of its pathway.

1. Acetyl CoA C acyltransferase  decanoyl CoA (ACACT5r_1), EC 2.3.1.16
   Acetyl-CoA + Decanoyl CoA <-> 3-Oxododecanoyl-CoA + Coenzyme A  (cytosol)
   Genes: WP_085911575.1

2. Acetyl CoA C acyltransferase  dodecanoyl CoA (ACACT6r_1)
   Acetyl-CoA + Dodecanoyl CoA n C120CoA <-> 3-Oxotetradecanoyl-CoA + Coenzyme A  (cytosol)
   Genes: WP_085911575.1

3. Acyl CoA dehydrogenase  2 methylbutnoyl CoA (ACOAD20), EC 1.3.99.2
   O2 + 2 2-Methylbutanoyl-CoA -> 2 H2O + 2 Trans-2-Methylbut-2-enoyl-CoA  (cytosol)
   Genes: WP_085913300.1 or WP_085914212.1

4. Acyl CoA dehydrogenase  decanoyl CoA (ACOAD4_1), EC 1.1.1, 1.3.99.3
   Nicotinamide adenine dinucleotide + Decanoyl CoA <-> Trans-Dec-2-enoyl-CoA + H+ + Nicotinamide adenine dinucleotide - reduced  (cytosol)
   Genes: WP_085913300.1 or WP_085914800.1

5. Acyl CoA dehydrogenase  dodecanoyl CoA (ACOAD5_1)
   Nicotinamide adenine dinucleotide + Dodecanoyl CoA n C120CoA <-> H+ + Nicotinamide adenine dinucleotide - reduced + Trans Dodec 2 enoyl CoA  (cytosol)
   Genes: WP_085913300.1 or WP_085914800.1

Genes: WP_085911575.1, WP_085913300.1, WP_085914212.1, WP_085914800.1